Organism: Bos taurus

Receptors in cell-cell communication lists:
1. LGR4 (Leucine-rich repeat-containing G protein-coupled receptor 4): listed by ConnectomeDB2025; inferred from the human pair; PMID 21693646, 21727895
2. LGR5 (Leucine-rich repeat-containing G protein-coupled receptor 5): listed by ConnectomeDB2025; inferred from the human pair; PMID 21693646, 21727895
3. LGR6: listed by ConnectomeDB2025; inferred from the human pair; PMID 21727895
4. ZNRF3: listed by ConnectomeDB2025; inferred from the human pair; PMID 29769720

Ligand: RSPO2